One subsystem of EMBL GEMs Erythrobacter litoralis HTCC2594, a genome-scale metabolic model of Erythrobacter litoralis HTCC2594: 24 reactions and 23 genes.
The model file names no subsystems; reactions are grouped by the subsystem or pathway that their identifiers have in BiGG, VMH, KEGG or MetaCyc, so a group may be only a fragment of its pathway.

reaction | equation | compartment | EC | gene rule | PMID
Adenylosuccinate synthase | L-Aspartate + GTP + IMP → N6-(1,2-Dicarboxyethyl)-AMP + GDP + 2 H+ + Phosphate | cytosol | 6.3.4.4 | WP_011413367.1 | -
Adenylsuccinate lyase | N6-(1,2-Dicarboxyethyl)-AMP ⇌ AMP + Fumarate | cytosol | 4.3.2.2 | WP_011414439.1 | -
Adenylosuccinate lyase | (S)-2-[5-Amino-1-(5-phospho-D-ribosyl)imidazole-4-carboxamido]succinate ⇌ 5-Amino-1-(5-Phospho-D-ribosyl)imidazole-4-carboxamide + Fumarate | cytosol | 4.3.2.2 | WP_011414439.1 | -
Phosphoribosylaminoimidazolecarboxamide formyltransferase | 10-Formyltetrahydrofolate + 5-Amino-1-(5-Phospho-D-ribosyl)imidazole-4-carboxamide ⇌ 5-Formamido-1-(5-phospho-D-ribosyl)imidazole-4-carboxamide + 5,6,7,8-Tetrahydrofolate | cytosol | 2.1.2.3 | WP_011415422.1 | -
IMP cyclohydrolase | H2O + IMP ⇌ 5-Formamido-1-(5-phospho-D-ribosyl)imidazole-4-carboxamide | cytosol | 3.5.4.10 | WP_011415422.1 | -
Phosphoribosylglycinamide formyltransferase | 10-Formyltetrahydrofolate + N1-(5-Phospho-D-ribosyl)glycinamide ⇌ N2-Formyl-N1-(5-phospho-D-ribosyl)glycinamide + H+ + 5,6,7,8-Tetrahydrofolate | cytosol | 2.1.2.2 | WP_011414693.1 or WP_011414816.1 | -
Phosphoribosylformylglycinamidine synthase | ATP + N2-Formyl-N1-(5-phospho-D-ribosyl)glycinamide + L-Glutamine + H2O → ADP + 2-(Formamido)-N1-(5-phospho-D-ribosyl)acetamidine + L-Glutamate + H+ + Phosphate | cytosol | 6.3.5.3 | WP_011414039.1 | -
Phosphoribosylaminoimidazole synthase | ATP + 2-(Formamido)-N1-(5-phospho-D-ribosyl)acetamidine → ADP + 5-amino-1-(5-phospho-D-ribosyl)imidazole + 2 H+ + Phosphate | cytosol | 6.3.3.1 | WP_011414692.1 | -
Phosphoribosylaminoimidazole carboxylase | 5-amino-1-(5-phospho-D-ribosyl)imidazole + ATP + Bicarbonate → 5-phosphoribosyl-5-carboxyaminoimidazole + ADP + H+ + Phosphate | cytosol | 6.3.4.18 | WP_011415629.1 | -
Phosphoribosylaminoimidazole carboxylase (mutase rxn) | 5-amino-1-(5-phospho-D-ribosyl)imidazole-4-carboxylate ⇌ 5-phosphoribosyl-5-carboxyaminoimidazole | cytosol | 5.4.99.18 | WP_041685372.1 | -
Aspartate carbamoyltransferase | L-Aspartate + Carbamoyl phosphate → N-Carbamoyl-L-aspartate + H+ + Phosphate | cytosol | 2.1.3.2 | WP_011413174.1 | -
Dihydroorotase | (S)-Dihydroorotate + H2O ⇌ N-Carbamoyl-L-aspartate + H+ | cytosol | 3.5.2.3 | WP_011413538.1 or WP_011414158.1 or WP_041685485.1 | -
CTP synthase (glutamine) | ATP + L-Glutamine + H2O + UTP → ADP + CTP + L-Glutamate + 2 H+ + Phosphate | cytosol | 6.3.4.2 | WP_011414220.1 | -
Dihydoorotic acid dehydrogenase (quinone8) | (S)-Dihydroorotate + Ubiquinone-8 → Orotate + Ubiquinol-8 | cytosol | - | WP_011415477.1 | -
Orotate phosphoribosyltransferase | Orotidine 5'-phosphate + Diphosphate ⇌ Orotate + 5-Phospho-alpha-D-ribose 1-diphosphate | cytosol | 2.4.2.10 | WP_011413512.1 | -
Glutamine phosphoribosyldiphosphate amidotransferase | L-Glutamine + H2O + 5-Phospho-alpha-D-ribose 1-diphosphate → L-Glutamate + Diphosphate + 5-Phospho-beta-D-ribosylamine | cytosol | 2.4.2.14 | WP_011414331.1 | -
Phosphoribosylglycinamide synthase | ATP + Glycine + 5-Phospho-beta-D-ribosylamine ⇌ ADP + N1-(5-Phospho-D-ribosyl)glycinamide + H+ + Phosphate | cytosol | 6.3.4.13 | WP_011414692.1 or WP_011415457.1 | -
GAR transformylase-T | ATP + Formate + N1-(5-Phospho-D-ribosyl)glycinamide → ADP + N2-Formyl-N1-(5-phospho-D-ribosyl)glycinamide + H+ + Phosphate | cytosol | 2.1.2.- | WP_011414816.1 | -
Dihydroorotic acid (menaquinone-8) | (S)-Dihydroorotate + Menaquinone 8 → Menaquinol 8 + Orotate | cytosol | - | WP_011415477.1 | -
IMP dehydrogenase | H2O + IMP + NAD+ → H+ + NADH + Xanthosine 5'-phosphate | cytosol | 1.1.1.205 | WP_011415502.1 or WP_041685787.1 | -
GMP synthase | ATP + Ammonium + Xanthosine 5'-phosphate → AMP + GMP + 2 H+ + Diphosphate | cytosol | 6.3.5.2 | WP_011415257.1 | -
GMP synthase | ATP + L-Glutamine + H2O + Xanthosine 5'-phosphate → AMP + L-Glutamate + GMP + 2 H+ + Diphosphate | cytosol | 6.3.5.2 | WP_011415257.1 | -
Orotidine-5'-phosphate decarboxylase | H+ + Orotidine 5'-phosphate → CO2 + UMP | cytosol | 4.1.1.23 | WP_011414441.1 | -
Phosphoribosylaminoimidazolesuccinocarboxamide synthase | 5-amino-1-(5-phospho-D-ribosyl)imidazole-4-carboxylate + L-Aspartate + ATP → (S)-2-[5-Amino-1-(5-phospho-D-ribosyl)imidazole-4-carboxamido]succinate + ADP + H+ + Phosphate | cytosol | 6.3.2.6 | WP_011413460.1 | -

Genes: WP_011414439.1, WP_011413367.1, WP_011415422.1, WP_011415629.1, WP_041685372.1, WP_011413174.1, WP_011414220.1, WP_011415477.1, WP_011413538.1, WP_011414158.1, WP_041685485.1, WP_011414693.1, WP_011414816.1, WP_011414331.1, WP_011415257.1, WP_011415502.1, WP_041685787.1, WP_011414441.1, WP_011413512.1, WP_011414692.1, WP_011415457.1, WP_011413460.1, WP_011414039.1

Subsystem: Purine and Pyrimidine Biosynthesis